A KEGG organism pathway
Organism: Xenorhabdus hominickii (Prokaryotes > Bacteria > Enterobacteria > Xenorhabdus)
The steps and any description are KEGG's general ones. This genome's genes are matched to them by orthology.

[Reaction sequence 1]
1) 5-Phospho-alpha-D-ribose 1-diphosphate + L-Glutamine => 5-Phosphoribosylamine. 5-Phosphoribosylamine + Diphosphate + L-Glutamate <=> L-Glutamine + 5-Phospho-alpha-D-ribose 1-diphosphate + H2O (R01072, EC 2.4.2.14). Catalysed by amidophosphoribosyltransferase: A9255_01540.
2) 5-Phosphoribosylamine => 5'-Phosphoribosylglycinamide. ATP + 5-Phosphoribosylamine + Glycine <=> ADP + Orthophosphate + 5'-Phosphoribosylglycinamide (R04144, EC 6.3.4.13). Catalysed by phosphoribosylamine---glycine ligase: A9255_16845.
3) 5'-Phosphoribosylglycinamide => 5'-Phosphoribosyl-N-formylglycinamide. 10-Formyltetrahydrofolate + 5'-Phosphoribosylglycinamide <=> Tetrahydrofolate + 5'-Phosphoribosyl-N-formylglycinamide (R04325, EC 2.1.2.2). Catalysed by phosphoribosylglycinamide formyltransferase 1: A9255_02880.
4) 5'-Phosphoribosyl-N-formylglycinamide => 2-(Formamido)-N1-(5'-phosphoribosyl)acetamidine. ATP + 5'-Phosphoribosyl-N-formylglycinamide + L-Glutamine + H2O <=> ADP + Orthophosphate + 2-(Formamido)-N1-(5'-phosphoribosyl)acetamidine + L-Glutamate (R04463, EC 6.3.5.3). Catalysed by phosphoribosylformylglycinamidine synthase: A9255_00840.
5) 2-(Formamido)-N1-(5'-phosphoribosyl)acetamidine => Aminoimidazole ribotide. ATP + 2-(Formamido)-N1-(5'-phosphoribosyl)acetamidine <=> ADP + Orthophosphate + Aminoimidazole ribotide (R04208, EC 6.3.3.1). Catalysed by phosphoribosylformylglycinamidine cyclo-ligase: A9255_02885.
6) Aminoimidazole ribotide => 5-Carboxyamino-1-(5-phospho-D-ribosyl)imidazole. ATP + Aminoimidazole ribotide + HCO3- <=> ADP + Orthophosphate + 5-Carboxyamino-1-(5-phospho-D-ribosyl)imidazole (R07404, EC 6.3.4.18). Catalysed by 5-(carboxyamino)imidazole ribonucleotide synthase: A9255_19760.
7) 5-Carboxyamino-1-(5-phospho-D-ribosyl)imidazole <=> 1-(5-Phospho-D-ribosyl)-5-amino-4-imidazolecarboxylate (R07405, EC 5.4.99.18). Catalysed by 5-(carboxyamino)imidazole ribonucleotide mutase: A9255_19765.
8) 1-(5-Phospho-D-ribosyl)-5-amino-4-imidazolecarboxylate <=> 1-(5'-Phosphoribosyl)-5-amino-4-(N-succinocarboxamide)-imidazole. ATP + 1-(5-Phospho-D-ribosyl)-5-amino-4-imidazolecarboxylate + L-Aspartate <=> ADP + Orthophosphate + 1-(5'-Phosphoribosyl)-5-amino-4-(N-succinocarboxamide)-imidazole (R04591, EC 6.3.2.6). Catalysed by phosphoribosylaminoimidazole-succinocarboxamide synthase: A9255_03375.
9) 1-(5'-Phosphoribosyl)-5-amino-4-(N-succinocarboxamide)-imidazole <=> 1-(5'-Phosphoribosyl)-5-amino-4-imidazolecarboxamide. 1-(5'-Phosphoribosyl)-5-amino-4-(N-succinocarboxamide)-imidazole <=> Fumarate + 1-(5'-Phosphoribosyl)-5-amino-4-imidazolecarboxamide (R04559, EC 4.3.2.2). Catalysed by adenylosuccinate lyase: A9255_07545.
10) 1-(5'-Phosphoribosyl)-5-amino-4-imidazolecarboxamide => 1-(5'-Phosphoribosyl)-5-formamido-4-imidazolecarboxamide. 10-Formyltetrahydrofolate + 1-(5'-Phosphoribosyl)-5-amino-4-imidazolecarboxamide <=> Tetrahydrofolate + 1-(5'-Phosphoribosyl)-5-formamido-4-imidazolecarboxamide (R04560, EC 2.1.2.3). Catalysed by phosphoribosylaminoimidazolecarboxamide formyltransferase / IMP cyclohydrolase: A9255_16850.
11) 1-(5'-Phosphoribosyl)-5-formamido-4-imidazolecarboxamide <=> IMP. IMP + H2O <=> 1-(5'-Phosphoribosyl)-5-formamido-4-imidazolecarboxamide (R01127, EC 3.5.4.10). Catalysed by phosphoribosylaminoimidazolecarboxamide formyltransferase / IMP cyclohydrolase: A9255_16850.

[Reaction sequence 2]
1) IMP => Xanthosine 5'-phosphate. IMP + NAD+ + H2O <=> Xanthosine 5'-phosphate + NADH + H+ (R01130, EC 1.1.1.205). Catalysed by IMP dehydrogenase: A9255_03445.
2) Xanthosine 5'-phosphate => GMP. ATP + Xanthosine 5'-phosphate + Ammonia <=> AMP + Diphosphate + GMP (R01230, EC 6.3.5.2). Catalysed by GMP synthase (glutamine-hydrolysing): A9255_03450. Alternatively: ATP + Xanthosine 5'-phosphate + L-Glutamine + H2O <=> AMP + Diphosphate + GMP + L-Glutamate (R01231, EC 6.3.5.2). Catalysed by GMP synthase (glutamine-hydrolysing): A9255_03450.
3) GMP <=> GDP. ATP + GMP <=> ADP + GDP (R00332, EC 2.7.4.8). Catalysed by guanylate kinase: A9255_16105.
4) GDP <=> GTP. ATP + GDP <=> ADP + GTP (R00330, EC 2.7.4.6). Catalysed by nucleoside-diphosphate kinase: A9255_00970.

[Reaction sequence 3]
1) IMP => N6-(1,2-Dicarboxyethyl)-AMP. GTP + IMP + L-Aspartate <=> GDP + Orthophosphate + N6-(1,2-Dicarboxyethyl)-AMP (R01135, EC 6.3.4.4). Catalysed by adenylosuccinate synthase: A9255_13850.
2) N6-(1,2-Dicarboxyethyl)-AMP => AMP. N6-(1,2-Dicarboxyethyl)-AMP <=> Fumarate + AMP (R01083, EC 4.3.2.2). Catalysed by adenylosuccinate lyase: A9255_07545.
3) AMP <=> ADP. ATP + AMP <=> 2 ADP (R00127, EC 2.7.4.3). Catalysed by adenylate kinase: A9255_11355.
4) ADP <=> ATP. ATP + NDP <=> ADP + Nucleoside triphosphate (R00331, EC 2.7.4.6). Catalysed by nucleoside-diphosphate kinase: A9255_00970.

[Reaction sequence 4]
1) ADP => dADP. dADP + Thioredoxin disulfide + H2O <=> Thioredoxin + ADP (R02017, EC 1.17.4.1). Catalysed by ribonucleoside-diphosphate reductase alpha chain: A9255_08355; ribonucleoside-diphosphate reductase beta chain: A9255_08350.
2) dADP <=> dATP. ATP + dADP <=> ADP + dATP (R01137, EC 2.7.4.6). Catalysed by nucleoside-diphosphate kinase: A9255_00970.
3) New starting compound: GDP => dGDP. dGDP + Thioredoxin disulfide + H2O <=> GDP + Thioredoxin (R02019, EC 1.17.4.1). Catalysed by ribonucleoside-diphosphate reductase alpha chain: A9255_08355; ribonucleoside-diphosphate reductase beta chain: A9255_08350.
4) dGDP <=> dGTP. ATP + dGDP <=> ADP + dGTP (R01857, EC 2.7.4.6). Catalysed by nucleoside-diphosphate kinase: A9255_00970.
5) New starting compound: CDP => dCDP. dCDP + Thioredoxin disulfide + H2O <=> Thioredoxin + CDP (R02024, EC 1.17.4.1). Catalysed by ribonucleoside-diphosphate reductase alpha chain: A9255_08355; ribonucleoside-diphosphate reductase beta chain: A9255_08350.
6) dCDP => dCTP. ATP + dCDP <=> ADP + dCTP (R02326, EC 2.7.4.6). Catalysed by nucleoside-diphosphate kinase: A9255_00970.
7) New starting compound: UDP => dUDP. dUDP + Thioredoxin disulfide + H2O <=> Thioredoxin + UDP (R02018, EC 1.17.4.1). Catalysed by ribonucleoside-diphosphate reductase alpha chain: A9255_08355; ribonucleoside-diphosphate reductase beta chain: A9255_08350.
8) dUDP => dUTP. ATP + dUDP <=> ADP + dUTP (R02331, EC 2.7.4.6). Catalysed by nucleoside-diphosphate kinase: A9255_00970.

[Reaction sequence 5 (genes listed for only part of it)]
1) AMP => IMP. Reaction R00181. No gene is listed for this step.
2) IMP => Inosine. IMP + H2O <=> Inosine + Orthophosphate (R01126, EC 3.1.3.5). Catalysed by 5'-nucleotidase: A9255_11760; 5'/3'-nucleotidase: A9255_19295; 5'-nucleotidase / UDP-sugar diphosphatase: ushA (A9255_19635).
3) From the substrate of step 1: AMP => Adenosine. AMP + H2O <=> Adenosine + Orthophosphate (R00183, EC 3.1.3.5). Catalysed by 5'-nucleotidase: A9255_11760; 5'/3'-nucleotidase: A9255_19295; 5'-nucleotidase / UDP-sugar diphosphatase: ushA.
4) Adenosine => Inosine. Adenosine + H2O <=> Inosine + Ammonia (R01560, EC 3.5.4.4). Catalysed by adenosine deaminase: A9255_05540; purine-nucleoside/S-methyl-5'-thioadenosine phosphorylase / adenosine deaminase: A9255_10145.
5) Inosine <=> Hypoxanthine. Inosine + Orthophosphate <=> Hypoxanthine + alpha-D-Ribose 1-phosphate (R01863, EC 2.4.2.1). Catalysed by purine-nucleoside phosphorylase: A9255_13295; purine-nucleoside phosphorylase: A9255_12135; purine-nucleoside/S-methyl-5'-thioadenosine phosphorylase / adenosine deaminase: A9255_10145.
6) Hypoxanthine => Xanthine. Reaction R01768 or R01769. No gene is listed for this step.
7) Xanthine => Urate. Reaction R02103 or R02107. No gene is listed for this step.

[Reaction sequence 6 (genes listed for only part of it)]
1) GMP => Guanosine. GMP + H2O <=> Guanosine + Orthophosphate (R01227, EC 3.1.3.5). Catalysed by 5'-nucleotidase: A9255_11760; 5'/3'-nucleotidase: A9255_19295; 5'-nucleotidase / UDP-sugar diphosphatase: ushA.
2) Guanosine <=> Guanine. Guanosine + Orthophosphate <=> Guanine + alpha-D-Ribose 1-phosphate (R02147, EC 2.4.2.1). Catalysed by purine-nucleoside phosphorylase: A9255_13295; purine-nucleoside phosphorylase: A9255_12135; purine-nucleoside/S-methyl-5'-thioadenosine phosphorylase / adenosine deaminase: A9255_10145.
3) Guanine => Xanthine. Reaction R01676. No gene is listed for this step.
4) Xanthine => Urate. Reaction R02103 or R02107. No gene is listed for this step.

[Further reactions]
- D-Ribose 5-phosphate => 5-Phospho-alpha-D-ribose 1-diphosphate. ATP + D-Ribose 5-phosphate <=> AMP + 5-Phospho-alpha-D-ribose 1-diphosphate (R01049, EC 2.7.6.1). Catalysed by ribose-phosphate pyrophosphokinase: A9255_04115.
- 1-(5'-Phosphoribosyl)-5-amino-4-imidazolecarboxamide <=> 5-Amino-4-imidazolecarboxyamide. 1-(5'-Phosphoribosyl)-5-amino-4-imidazolecarboxamide + Diphosphate <=> 5-Amino-4-imidazolecarboxyamide + 5-Phospho-alpha-D-ribose 1-diphosphate (R04378, EC 2.4.2.7). Catalysed by adenine phosphoribosyltransferase: A9255_11380.
- AMP => Adenine. AMP + H2O <=> Adenine + D-Ribose 5-phosphate (R00182, EC 3.2.2.4). Catalysed by pyrimidine/purine-5'-nucleotide nucleosidase: A9255_18195.
- Hypoxanthine => IMP. IMP + Diphosphate <=> Hypoxanthine + 5-Phospho-alpha-D-ribose 1-diphosphate (R01132, EC 2.4.2.8). Catalysed by hypoxanthine phosphoribosyltransferase: A9255_19460.
- Adenine <=> Deoxyadenosine. Deoxyadenosine + Orthophosphate <=> Adenine + 2-Deoxy-D-ribose 1-phosphate (R02557, EC 2.4.2.1). Catalysed by purine-nucleoside phosphorylase: A9255_13295; purine-nucleoside phosphorylase: A9255_12135.
- dAMP <=> dADP. ATP + dAMP <=> ADP + dADP (R01547, EC 2.7.4.3). Catalysed by adenylate kinase: A9255_11355.
- dAMP <=> Deoxyadenosine. dAMP + H2O <=> Deoxyadenosine + Orthophosphate (R02088, EC 3.1.3.5, 3.1.3.89). Catalysed by 5'-nucleotidase: A9255_11760; 5'/3'-nucleotidase: A9255_19295; 5'-nucleotidase: A9255_18570; 5'-deoxynucleotidase: A9255_01745; 5'-nucleotidase / UDP-sugar diphosphatase: ushA.
- Deoxyadenosine => Deoxyinosine. Deoxyadenosine + H2O <=> Deoxyinosine + Ammonia (R02556, EC 3.5.4.4). Catalysed by adenosine deaminase: A9255_05540.
- Deoxyinosine <=> Hypoxanthine. Deoxyinosine + Orthophosphate <=> Hypoxanthine + 2-Deoxy-D-ribose 1-phosphate (R02748, EC 2.4.2.1). Catalysed by purine-nucleoside phosphorylase: A9255_13295; purine-nucleoside phosphorylase: A9255_12135.
- AMP <=> Adenine. AMP + Diphosphate <=> Adenine + 5-Phospho-alpha-D-ribose 1-diphosphate (R00190, EC 2.4.2.7). Catalysed by adenine phosphoribosyltransferase: A9255_11380.
- Inosine <=> IMP. ATP + Inosine <=> ADP + IMP (R01131, EC 2.7.1.73). Catalysed by inosine kinase: A9255_19620.
- Inosine => Hypoxanthine. Inosine + H2O <=> Hypoxanthine + D-Ribose (R01770, EC 3.2.2.2). Catalysed by inosine/uridine nucleosidase: rihB (A9255_12230).
- Adenosine <=> Adenine. Adenosine + Orthophosphate <=> Adenine + alpha-D-Ribose 1-phosphate (R01561, EC 2.4.2.1). Catalysed by purine-nucleoside phosphorylase: A9255_13295; purine-nucleoside phosphorylase: A9255_12135; purine-nucleoside/S-methyl-5'-thioadenosine phosphorylase / adenosine deaminase: A9255_10145.
- Xanthine => Xanthosine 5'-phosphate. Xanthosine 5'-phosphate + Diphosphate <=> Xanthine + 5-Phospho-alpha-D-ribose 1-diphosphate (R02142, EC 2.4.2.22, 2.4.2.8). Catalysed by hypoxanthine phosphoribosyltransferase: A9255_19460; xanthine phosphoribosyltransferase: A9255_10315.
- Xanthosine 5'-phosphate => Xanthosine. Xanthosine 5'-phosphate + H2O <=> Xanthosine + Orthophosphate (R02719, EC 3.1.3.5). Catalysed by 5'-nucleotidase: A9255_11760; 5'/3'-nucleotidase: A9255_19295; 5'-nucleotidase / UDP-sugar diphosphatase: ushA.
- Xanthosine <=> Xanthine. Xanthosine + Orthophosphate <=> Xanthine + alpha-D-Ribose 1-phosphate (R02297, EC 2.4.2.1). Catalysed by purine-nucleoside phosphorylase: A9255_13295; purine-nucleoside phosphorylase: A9255_12135.
- P1,P4-Bis(5'-adenosyl)tetraphosphate => ADP. P1,P4-Bis(5'-adenosyl)tetraphosphate + H2O <=> 2 ADP (R00125, EC 3.6.1.41). Catalysed by bis(5'-nucleosyl)-tetraphosphatase (symmetrical): A9255_17955.
- ATP => AMP. ATP + H2O <=> AMP + Diphosphate (R00087, EC 3.6.1.9). Catalysed by nucleoside triphosphate diphosphatase: A9255_19590.
- ATP => 3',5'-Cyclic AMP. ATP <=> 3',5'-Cyclic AMP + Diphosphate (R00089, EC 4.6.1.1). Catalysed by adenylate cyclase, class 1: A9255_14125.
- 3',5'-Cyclic AMP => AMP. 3',5'-Cyclic AMP + H2O <=> AMP (R00191, EC 3.1.4.53). Catalysed by 3',5'-cyclic-AMP phosphodiesterase: A9255_13530, A9255_17920.
- ATP => dATP. ATP + Formate <=> dATP + CO2 + H2O (R11634, EC 1.1.98.6). Catalysed by ribonucleoside-triphosphate reductase (formate): A9255_13545.
- GMP <=> Guanosine. ATP + Guanosine <=> ADP + GMP (R01228, EC 2.7.1.73). Catalysed by inosine kinase: A9255_19620.
- Guanine => GMP. GMP + Diphosphate <=> Guanine + 5-Phospho-alpha-D-ribose 1-diphosphate (R01229, EC 2.4.2.22, 2.4.2.8). Catalysed by hypoxanthine phosphoribosyltransferase: A9255_19460; xanthine phosphoribosyltransferase: A9255_10315.
- dGTP => dGMP. dGTP + H2O <=> dGMP + Diphosphate (R01855, EC 3.6.1.-). Catalysed by XTP/dITP diphosphohydrolase: A9255_10510.
- dGMP <=> Deoxyguanosine. dGMP + H2O <=> Deoxyguanosine + Orthophosphate (R01968, EC 3.1.3.5, 3.1.3.89). Catalysed by 5'-nucleotidase: A9255_11760; 5'/3'-nucleotidase: A9255_19295; 5'-nucleotidase: A9255_18570; 5'-deoxynucleotidase: A9255_01745; 5'-nucleotidase / UDP-sugar diphosphatase: ushA.
- dGMP <=> dGDP. ATP + dGMP <=> ADP + dGDP (R02090, EC 2.7.4.8). Catalysed by guanylate kinase: A9255_16105.
- N6-Succino-2-amino-2'-deoxyadenylate => dZMP. N6-Succino-2-amino-2'-deoxyadenylate <=> dZMP + Fumarate (R12851, EC 4.3.2.2). Catalysed by adenylosuccinate lyase: A9255_07545.
- dZMP => dZDP. dZMP + ATP <=> dZDP + ADP (R12852, EC 2.7.4.8). Catalysed by guanylate kinase: A9255_16105.
- dZDP => dZTP. dZDP + ATP <=> dZTP + ADP (R12853, EC 2.7.4.6). Catalysed by nucleoside-diphosphate kinase: A9255_00970.
- Deoxyguanosine <=> Guanine. Deoxyguanosine + Orthophosphate <=> Guanine + 2-Deoxy-D-ribose 1-phosphate (R01969, EC 2.4.2.1). Catalysed by purine-nucleoside phosphorylase: A9255_13295; purine-nucleoside phosphorylase: A9255_12135.
- dGTP => Deoxyguanosine. dGTP + H2O <=> Deoxyguanosine + Triphosphate (R01856, EC 3.1.5.1). Catalysed by dGTPase: A9255_19570.
- GTP => GMP. GTP + H2O <=> GMP + Diphosphate (R00426, EC 3.6.1.9). Catalysed by nucleoside triphosphate diphosphatase: A9255_19590.
- GTP => Guanosine 3'-diphosphate 5'-triphosphate. ATP + GTP <=> AMP + Guanosine 3'-diphosphate 5'-triphosphate (R00429, EC 2.7.6.5). Catalysed by GTP pyrophosphokinase: A9255_19585; GTP diphosphokinase / guanosine-3',5'-bis(diphosphate) 3'-diphosphatase: A9255_16095.
- Guanosine 3'-diphosphate 5'-triphosphate <=> Guanosine 3',5'-bis(diphosphate). Guanosine 3'-diphosphate 5'-triphosphate + H2O <=> Guanosine 3',5'-bis(diphosphate) + Orthophosphate (R03409, EC 3.6.1.11, 3.6.1.40). Catalysed by exopolyphosphatase / guanosine-5'-triphosphate,3'-diphosphate pyrophosphatase: A9255_14250, A9255_02865.
- Guanosine 3',5'-bis(diphosphate) <=> GDP. Guanosine 3',5'-bis(diphosphate) + H2O <=> GDP + Diphosphate (R00336, EC 3.1.7.2). Catalysed by GTP diphosphokinase / guanosine-3',5'-bis(diphosphate) 3'-diphosphatase: A9255_16095.
- GTP => 3',5'-Cyclic GMP. GTP <=> 3',5'-Cyclic GMP + Diphosphate (R00434, EC 4.6.1.1). Catalysed by adenylate cyclase, class 1: A9255_14125.
- GTP => dGTP. GTP + Formate <=> dGTP + CO2 + H2O (R11633, EC 1.1.98.6). Catalysed by ribonucleoside-triphosphate reductase (formate): A9255_13545.
- ITP => IDP. ITP + H2O <=> IDP + Orthophosphate (R00719, EC 3.6.1.73). Catalysed by inosine/xanthosine triphosphatase: A9255_11880.
- IDP <=> ITP. ATP + IDP <=> ADP + ITP (R00722, EC 2.7.4.6). Catalysed by nucleoside-diphosphate kinase: A9255_00970.
- ITP => IMP. ITP + H2O <=> IMP + Diphosphate (R00720, EC 3.6.1.66). Catalysed by XTP/dITP diphosphohydrolase: A9255_10510; nucleoside triphosphate diphosphatase: A9255_19590.
- ADP-ribose => D-Ribose 5-phosphate. ADP-ribose + H2O <=> AMP + D-Ribose 5-phosphate (R01054, EC 3.6.1.13, 3.6.1.-). Catalysed by ADP-ribose diphosphatase: A9255_17915; ADP compounds hydrolase: A9255_15555.
- alpha-D-Ribose 1-phosphate <=> D-Ribose 5-phosphate (R01057, EC 5.4.2.2, 5.4.2.7). Catalysed by phosphoglucomutase: A9255_09675; phosphopentomutase: A9255_12140.
- XTP => Xanthosine 5'-phosphate. XTP + H2O <=> Xanthosine 5'-phosphate + Diphosphate (R02720, EC 3.6.1.66). Catalysed by XTP/dITP diphosphohydrolase: A9255_10510.
- dIDP <=> dITP. ATP + dIDP <=> ADP + dITP (R03530, EC 2.7.4.6). Catalysed by nucleoside-diphosphate kinase: A9255_00970.
- dITP => 2'-Deoxyinosine 5'-phosphate. dITP + H2O <=> 2'-Deoxyinosine 5'-phosphate + Diphosphate (R03531, EC 3.6.1.66). Catalysed by XTP/dITP diphosphohydrolase: A9255_10510.
- 2',3'-Cyclic AMP => 3'-AMP. 2',3'-Cyclic AMP + H2O <=> 3'-AMP (R03537, EC 3.1.4.16). Catalysed by 2',3'-cyclic-nucleotide 2'-phosphodiesterase / 3'-nucleotidase: A9255_11770.
- 3'-AMP => Adenosine. 3'-AMP + H2O <=> Adenosine + Orthophosphate (R01562, EC 3.1.3.6). Catalysed by 2',3'-cyclic-nucleotide 2'-phosphodiesterase / 3'-nucleotidase: A9255_11770; 5'/3'-nucleotidase: A9255_19295.
- 2',3'-Cyclic GMP => Guanosine 3'-phosphate. 2',3'-Cyclic GMP + H2O <=> Guanosine 3'-phosphate (R05135, EC 3.1.4.16). Catalysed by 2',3'-cyclic-nucleotide 2'-phosphodiesterase / 3'-nucleotidase: A9255_11770.
- Guanosine 3'-phosphate => Guanosine. Guanosine 3'-phosphate + H2O <=> Guanosine + Orthophosphate (R02148, EC 3.1.3.6). Catalysed by 2',3'-cyclic-nucleotide 2'-phosphodiesterase / 3'-nucleotidase: A9255_11770; 5'/3'-nucleotidase: A9255_19295.
- Sulfate => Adenylyl sulfate. ATP + Sulfate <=> Diphosphate + Adenylyl sulfate (R00529, EC 2.7.7.4). Catalysed by sulfate adenylyltransferase subunit 1: A9255_19265; sulfate adenylyltransferase subunit 2: A9255_19260.
- Adenylyl sulfate => 3'-Phosphoadenylyl sulfate. ATP + Adenylyl sulfate <=> ADP + 3'-Phosphoadenylyl sulfate (R00509, EC 2.7.1.25). Catalysed by adenylylsulfate kinase: A9255_19270.

The pathway described above: Purine metabolism - Xenorhabdus hominickii
KEGG pathway xho00230
Class: Metabolism > Nucleotide metabolism

[Modules complete in this genome]
- De novo purine biosynthesis, PRPP + glutamine => IMP (M00048)
- Adenine ribonucleotide biosynthesis, IMP => ADP,ATP (M00049)
- Guanine ribonucleotide biosynthesis, IMP => GDP,GTP (M00050)
- Deoxyribonucleotide biosynthesis, ADP/GDP/CDP/UDP => dATP/dGTP/dCTP/dUTP (M00053)
- PRPP biosynthesis, ribose-5P => PRPP (M00005)
